Pathway: Arginine biosynthesis - Microbulbifer bruguierae
KEGG pathway mbrg00220
Organism: Microbulbifer bruguierae (Prokaryotes > Bacteria > other Gammaproteobacteria > Microbulbifer)
The steps and any description are KEGG's general ones. This genome's genes are matched to them by orthology.
Class: Metabolism > Amino acid metabolism

## Ornithine biosynthesis, glutamate => ornithine (module M00028, complete in this genome)
1) L-Glutamate => N-Acetyl-L-glutamate. Acetyl-CoA + L-Glutamate <=> CoA + N-Acetyl-L-glutamate (R00259, EC 2.3.1.1). Catalysed by glutamate N-acetyltransferase / amino-acid N-acetyltransferase: argJ (PVT68_06440); amino-acid N-acetyltransferase: argA (PVT68_14465).
2) N-Acetyl-L-glutamate => N-Acetyl-L-glutamate 5-phosphate. ATP + N-Acetyl-L-glutamate <=> ADP + N-Acetyl-L-glutamate 5-phosphate (R02649, EC 2.7.2.8). Catalysed by acetylglutamate kinase: argB (PVT68_11935).
3) N-Acetyl-L-glutamate 5-phosphate => N-Acetyl-L-glutamate 5-semialdehyde. N-Acetyl-L-glutamate 5-semialdehyde + Orthophosphate + NADP+ <=> N-Acetyl-L-glutamate 5-phosphate + NADPH + H+ (R03443, EC 1.2.1.38). Catalysed by N-acetyl-gamma-glutamyl-phosphate reductase: argC (PVT68_09365).
4) N-Acetyl-L-glutamate 5-semialdehyde => N-Acetylornithine. N-Acetylornithine + 2-Oxoglutarate <=> N-Acetyl-L-glutamate 5-semialdehyde + L-Glutamate (R02283, EC 2.6.1.11). Catalysed by acetylornithine/N-succinyldiaminopimelate aminotransferase: PVT68_06095.
5) N-Acetylornithine => L-Ornithine. N-Acetylornithine + H2O <=> Acetate + L-Ornithine (R00669, EC 3.5.1.16). Catalysed by acetylornithine deacetylase: argE (PVT68_14470). Alternatively: N-Acetylornithine + L-Glutamate <=> L-Ornithine + N-Acetyl-L-glutamate (R02282, EC 2.3.1.35). Catalysed by glutamate N-acetyltransferase / amino-acid N-acetyltransferase: argJ.

## Arginine biosynthesis, ornithine => arginine (module M00844, complete in this genome)
1) Carbamoyl phosphate + L-Ornithine => L-Citrulline. Carbamoyl phosphate + L-Ornithine <=> Orthophosphate + L-Citrulline (R01398, EC 2.1.3.3). Catalysed by ornithine carbamoyltransferase: argF (PVT68_06100).
2) L-Citrulline + L-Aspartate => N-(L-Arginino)succinate. ATP + L-Citrulline + L-Aspartate <=> AMP + Diphosphate + N-(L-Arginino)succinate (R01954, EC 6.3.4.5). Catalysed by argininosuccinate synthase: PVT68_17980.
3) N-(L-Arginino)succinate => L-Arginine + Fumarate. N-(L-Arginino)succinate <=> Fumarate + L-Arginine (R01086, EC 4.3.2.1). Catalysed by argininosuccinate lyase: argH (PVT68_10170).

## Ornithine-ammonia cycle (module M00978, partly present)
1) Ammonia => L-Glutamine. ATP + L-Glutamate + Ammonia <=> ADP + Orthophosphate + L-Glutamine (R00253, EC 6.3.1.2). Catalysed by glutamine synthetase: PVT68_00245, PVT68_01740, PVT68_06260, PVT68_06840, glnA (PVT68_12370).
2) L-Glutamine => Carbamoyl phosphate. 2 ATP + L-Glutamine + HCO3- + H2O <=> 2 ADP + Orthophosphate + L-Glutamate + Carbamoyl phosphate (R00575, EC 6.3.5.5). Catalysed by carbamoyl-phosphate synthase large subunit: carB (PVT68_15795); carbamoyl-phosphate synthase small subunit: carA (PVT68_15790).
3) Carbamoyl phosphate => L-Citrulline. Reaction R01398 (argF), as in step 1 of module M00844.
4) L-Citrulline => N-(L-Arginino)succinate. Reaction R01954 (PVT68_17980), as in step 2 of module M00844.
5) N-(L-Arginino)succinate => L-Arginine. Reaction R01086 (argH), as in step 3 of module M00844.
6) L-Arginine => CO2 + Ammonia. Reaction R13308. No gene is listed for this step.

## Further reactions
N-Acetyl-L-citrulline => L-Citrulline. N-Acetyl-L-citrulline + H2O <=> Acetate + L-Citrulline (R09107, EC 3.5.1.16). Catalysed by acetylornithine deacetylase: argE.
L-Glutamate <=> Ammonia. L-Glutamate + NAD+ + H2O <=> 2-Oxoglutarate + Ammonia + NADH + H+ (R00243, EC 1.4.1.2). Catalysed by glutamate dehydrogenase: PVT68_03010.
L-Glutamine => Ammonia. L-Glutamine + H2O <=> L-Glutamate + Ammonia (R00256, EC 6.3.5.5). Catalysed by carbamoyl-phosphate synthase large subunit: carB; carbamoyl-phosphate synthase small subunit: carA.
Urea <=> Urea-1-carboxylate. ATP + Urea + HCO3- <=> ADP + Orthophosphate + Urea-1-carboxylate (R00774, EC 6.3.4.6). Catalysed by urea/guanidine carboxylase: uca (PVT68_05625).
Urea-1-carboxylate => CO2. Urea-1-carboxylate + H2O <=> 2 CO2 + 2 Ammonia (R00005, EC 3.5.1.54). Catalysed by allophanate hydrolase: atzF (PVT68_05620).
Urea => Ammonia + HCO3-. Urea + 2 H2O <=> HCO3- + 2 Ammonia (R13420, EC 3.5.1.5). Catalysed by urease subunit alpha: ureC (PVT68_14840); urease subunit beta: PVT68_14835; urease subunit gamma: PVT68_14830.
2-Oxoglutarate => L-Glutamate. L-Alanine + 2-Oxoglutarate <=> Pyruvate + L-Glutamate (R00258, EC 2.6.1.2). Catalysed by alanine-synthesizing transaminase: PVT68_04010.
2-Oxoglutarate => L-Glutamate. L-Aspartate + 2-Oxoglutarate <=> Oxaloacetate + L-Glutamate (R00355, EC 2.6.1.1). Catalysed by aspartate aminotransferase: PVT68_00890.

## Modules complete in this genome
Ornithine biosynthesis, glutamate => ornithine (M00028)
Arginine biosynthesis, ornithine => arginine (M00844)
